Organism: Haloplanus rubicundus. Proteins placed by automatic annotation (unreviewed entries).

Sub-pathway: L-leucine from 3-methyl-2-oxobutanoate
Step 2 of 4: 3-isopropylmalate dehydratase (EC 4.2.1.33). Genes: leuD (DU500_13640, A0A345E5B0), leuC (DU500_13645, A0A345EF27)
  (2R,3S)-3-isopropylmalate = (2S)-2-isopropylmalate [RHEA:32287]
Step 4 of 4: branched-chain-amino-acid transaminase (EC 2.6.1.42). Genes: ilvE (DU500_05355, A0A345E140)
  L-isoleucine + 2-oxoglutarate = (S)-3-methyl-2-oxopentanoate + L-glutamate [RHEA:24801]
  L-valine + 2-oxoglutarate = 3-methyl-2-oxobutanoate + L-glutamate [RHEA:24813]
  L-leucine + 2-oxoglutarate = 4-methyl-2-oxopentanoate + L-glutamate [RHEA:18321]

Pathway: L-leucine biosynthesis (amino-acid biosynthesis) in Haloplanus rubicundus.
